Riboflavin biosynthesis in Duganella rivi

Class: Cofactor biosynthesis. Proteins placed by automatic annotation (unreviewed entries).

Sub-pathway: 2-hydroxy-3-oxobutyl phosphate from D-ribulose 5-phosphate
Step 1 of 1: 3,4-dihydroxy-2-butanone-4-phosphate synthase (EC 4.1.99.12). Genes: ribB (GTP45_15765, A0A7X4GRH9), ribB (GTP45_06820, A0A7X4KAX0)
  D-ribulose 5-phosphate = (2S)-2-hydroxy-3-oxobutyl phosphate + formate + H(+) [RHEA:18457]

Sub-pathway: 5-amino-6-(D-ribitylamino)uracil from GTP
Step 1 of 4: GTP cyclohydrolase II (EC 3.5.4.25). Genes: ribA (GTP45_06505, A0A7X4KB10)
  GTP + 4 H2O = 2,5-diamino-6-hydroxy-4-(5-phosphoribosylamino)-pyrimidine + formate + 2 phosphate + 3 H(+) [RHEA:23704]
Step 2 of 4: diaminohydroxyphosphoribosylaminopyrimidine deaminase (EC 3.5.4.26); 5-amino-6-(5-phosphoribosylamino)uracil reductase (EC 1.1.1.193). Genes: ribD (GTP45_15785, A0A7X4GRC5)
  2,5-diamino-6-hydroxy-4-(5-phosphoribosylamino)-pyrimidine + H2O + H(+) = 5-amino-6-(5-phospho-D-ribosylamino)uracil + NH4(+) [RHEA:21868]
  5-amino-6-(5-phospho-D-ribitylamino)uracil + NADP(+) = 5-amino-6-(5-phospho-D-ribosylamino)uracil + NADPH + H(+) [RHEA:17845]

Sub-pathway: riboflavin from 2-hydroxy-3-oxobutyl phosphate and 5-amino-6-(D-ribitylamino)uracil
Step 1 of 2: 6,7-dimethyl-8-ribityllumazine synthase (EC 2.5.1.78). Genes: ribH (GTP45_15760, A0A7X4KCJ7)
  (2S)-2-hydroxy-3-oxobutyl phosphate + 5-amino-6-(D-ribitylamino)uracil = 6,7-dimethyl-8-(1-D-ribityl)lumazine + phosphate + 2 H2O + H(+) [RHEA:26152]
